IMP biosynthesis via de novo pathway in Vitis vinifera

Class: Purine metabolism. Proteins placed by automatic annotation (unreviewed entries).

Sub-pathway: IMP from 5-formamido-1-(5-phospho-D-ribosyl)imidazole-4-carboxamide
Step 1 of 1: IMP cyclohydrolase (EC 3.5.4.10); phosphoribosylaminoimidazolecarboxamide formyltransferase (EC 2.1.2.3). Genes: VIT_01s0011g01460 (D7T9M8)
  IMP + H2O = 5-formamido-1-(5-phospho-D-ribosyl)imidazole-4-carboxamide [RHEA:18445]
  (6R)-10-formyltetrahydrofolate + 5-amino-1-(5-phospho-beta-D-ribosyl)imidazole-4-carboxamide = 5-formamido-1-(5-phospho-D-ribosyl)imidazole-4-carboxamide + (6S)-5,6,7,8-tetrahydrofolate [RHEA:22192]

Sub-pathway: N(1)-(5-phospho-D-ribosyl)glycinamide from 5-phospho-alpha-D-ribose 1-diphosphate
Step 1 of 2: amidophosphoribosyltransferase (EC 2.4.2.14). Genes: VIT_03s0038g00880 (F6I180)
  5-phospho-beta-D-ribosylamine + L-glutamate + diphosphate = 5-phospho-alpha-D-ribose 1-diphosphate + L-glutamine + H2O [RHEA:14905]
Step 2 of 2: phosphoribosylamine--glycine ligase (EC 6.3.4.13). Genes: VIT_12s0028g00260 (F6HRD3)
  5-phospho-beta-D-ribosylamine + glycine + ATP = N(1)-(5-phospho-beta-D-ribosyl)glycinamide + ADP + phosphate + H(+) [RHEA:17453]

Sub-pathway: N(2)-formyl-N(1)-(5-phospho-D-ribosyl)glycinamide from N(1)-(5-phospho-D-ribosyl)glycinamide (10-formyl THF route)
Step 1 of 1: phosphoribosylglycinamide formyltransferase 1 (EC 2.1.2.2). Genes: VIT_00s1343g00010 (D7TZ11)
  N(1)-(5-phospho-beta-D-ribosyl)glycinamide + (6R)-10-formyltetrahydrofolate = N(2)-formyl-N(1)-(5-phospho-beta-D-ribosyl)glycinamide + (6S)-5,6,7,8-tetrahydrofolate + H(+) [RHEA:15053]

Sub-pathway: 5-amino-1-(5-phospho-D-ribosyl)imidazole from N(2)-formyl-N(1)-(5-phospho-D-ribosyl)glycinamide
Step 2 of 2: phosphoribosylformylglycinamidine cyclo-ligase (EC 6.3.3.1). Genes: VIT_07s0005g01170 (D7U2F7), VIT_14s0108g00730 (F6H5T1)
  2-formamido-N(1)-(5-O-phospho-beta-D-ribosyl)acetamidine + ATP = 5-amino-1-(5-phospho-beta-D-ribosyl)imidazole + ADP + phosphate + H(+) [RHEA:23032]

Sub-pathway: 5-amino-1-(5-phospho-D-ribosyl)imidazole-4-carboxylate from 5-amino-1-(5-phospho-D-ribosyl)imidazole (carboxylase route)
Step 1 of 1: phosphoribosylaminoimidazole carboxylase (EC 4.1.1.21). Genes: VIT_14s0081g00240 (F6HVK5)
  5-amino-1-(5-phospho-D-ribosyl)imidazole-4-carboxylate + H(+) = 5-amino-1-(5-phospho-beta-D-ribosyl)imidazole + CO2 [RHEA:10792]

Sub-pathway: 5-amino-1-(5-phospho-D-ribosyl)imidazole-4-carboxamide from 5-amino-1-(5-phospho-D-ribosyl)imidazole-4-carboxylate
Step 1 of 2: phosphoribosylaminoimidazolesuccinocarboxamide synthase (EC 6.3.2.6). Genes: VIT_18s0001g07060 (F6H101)
  5-amino-1-(5-phospho-D-ribosyl)imidazole-4-carboxylate + L-aspartate + ATP = (2S)-2-[5-amino-1-(5-phospho-beta-D-ribosyl)imidazole-4-carboxamido]succinate + ADP + phosphate + 2 H(+) [RHEA:22628]
Step 2 of 2: adenylosuccinate lyase (EC 4.3.2.2). Genes: VIT_13s0019g03330 (D7TMH4)
  (2S)-2-[5-amino-1-(5-phospho-beta-D-ribosyl)imidazole-4-carboxamido]succinate = 5-amino-1-(5-phospho-beta-D-ribosyl)imidazole-4-carboxamide + fumarate [RHEA:23920]
  N(6)-(1,2-dicarboxyethyl)-AMP = fumarate + AMP [RHEA:16853]

Not placed at a step:
Other members. Genes: VIT_13s0019g02070 (F6HNV1)
